# NPR1
Organism: Macaca mulatta

Ligands in cell-cell communication lists:
1. NPPA: listed by ConnectomeDB2025; inferred from the human pair; PMID 12547834, 8700153
2. NPPB: listed by ConnectomeDB2025; inferred from the human pair; PMID 1309330, 39261724
3. NPPC: listed by ConnectomeDB2025; inferred from the human pair; PMID 39261724, 7901875